One subsystem of AGORA2 Pediococcus pentosaceus IE 3, a genome-scale metabolic model of Pediococcus pentosaceus IE 3, version 2.01: 9 reactions and 9 genes.
Reactions are grouped by the subsystem they have in other AGORA2 strains.

1. NAD Kinase, EC 2.7.1.23
   ATP + NAD+ -> ADP + H+ + NADP+  (cytoplasm)
   Genes: WP_002833508.1 or PCPN_RS03895
   Rhea 18632; KEGG R00104; MetaNetX MNXR101882

2. NAD kinase (dTTP), EC 2.7.1.23
   dTTP + NAD+ -> dTDP + H+ + NADP+  (cytoplasm)
   Genes: PCPN_RS03895 or WP_002833508.1
   MetaNetX MNXR94325

3. nicotinamide-nucleotide adenylyltransferase, EC 2.7.7.1, 2.7.7.18
   ATP + H+ + NMN -> NAD+ + Diphosphate  (cytoplasm)
   Genes: PCPN_RS05495
   Rhea 21363; KEGG R00137; MetaNetX MNXR95841

4. NMN phosphatase, EC 3.1.3.2
   ADP + H+ + NMN -> ATP + N-Ribosylnicotinamide  (cytoplasm)
   Genes: PCPN_RS04490
   MetaNetX MNXR4644

5. nicotinamidase, EC 3.5.1.19
   H2O + Nicotinamide -> Nicotinate + Ammonium  (cytoplasm)
   Genes: PCPN_RS07790
   MetaNetX MNXR83458

6. NAPRTase, EC 2.4.2.11
   H+ + Nicotinate + 5-Phospho-alpha-D-ribose 1-diphosphate -> Nicotinate D-ribonucleotide + Diphosphate  (cytoplasm)
   Genes: WP_002833225.1 or PCPN_RS02500
   MetaNetX MNXR101910

7. Nicotinate-Nucleotide Adenylyltransferase, EC 2.7.7.1, 2.7.7.18
   ATP + H+ + Nicotinate D-ribonucleotide -> Deamino-NAD+ + Diphosphate  (cytoplasm)
   Genes: 1133596.3.1076_4.peg
   Rhea 22863; KEGG R03005; MetaNetX MNXR101978

8. NAD synthase (nh3), EC 6.3.1.5, 6.3.5.1
   ATP + Deamino-NAD+ + Ammonium -> AMP + H+ + NAD+ + Diphosphate  (cytoplasm)
   Genes: 1133596.3.517.peg
   Rhea 21191; KEGG R00189; MetaNetX MNXR101897

9. Nicotinate-nucleotide dimethylbenzimidazole phosphoribosyltransferase, EC 2.4.2.21
   5,6-Dimethylbenzimidazole + Nicotinate D-ribonucleotide -> N1-(5-Phospho-alpha-D-ribosyl)-5,6-dimethylbenzimidazole + H+ + Nicotinate  (cytoplasm)
   MetaNetX MNXR3837

Genes: WP_002833508.1, PCPN_RS03895, 1133596.3.517.peg, WP_002833225.1, PCPN_RS02500, PCPN_RS05495, PCPN_RS04490, PCPN_RS07790, 1133596.3.1076_4.peg

Subsystem: NAD metabolism